Protoheme biosynthesis in Pedobacter duraquae

Class: Porphyrin-containing compound metabolism. Proteins placed by automatic annotation (unreviewed entries).

Sub-pathway: protoheme from protoporphyrin-IX
Step 1 of 1: protoporphyrin ferrochelatase (EC 4.98.1.1); coproporphyrin ferrochelatase (EC 4.99.1.9). Genes: hemH (CLV32_4362, A0A4R6IDU0)
  heme b + 2 H(+) = protoporphyrin IX + Fe(2+) [RHEA:22584]
  Fe-coproporphyrin III + 2 H(+) = coproporphyrin III + Fe(2+) [RHEA:49572]
